NAD biosynthesis in Halomicronema hongdechloris C2206

Genome GCF_002075285.3 (Cyanobacteriota); 7 of 9 orthologous groups present.

- NadB, Aspartate oxidase (COG0029; EC 1.4.3.16): XM38_RS01100 (WP_080810829.1, 552 aa)
  L-aspartate + O2 = iminosuccinate + H2O2
- NadA, Quinolinate synthase (COG0379; EC 2.5.1.72): XM38_RS14535 (WP_080808732.1, 320 aa)
  iminosuccinate + dihydroxyacetone phosphate = quinolinate + phosphate + 2 H2O + H(+)
- NadC, Nicotinate-nucleotide pyrophosphorylase (COG0157; EC 2.4.2.19): XM38_RS23470 (WP_088431219.1, 300 aa)
  nicotinate beta-D-ribonucleotide + CO2 + diphosphate = quinolinate + 5-phospho-alpha-D-ribose 1-diphosphate + 2 H(+)
- PncB, Nicotinate phosphoribosyltransferase (COG1488; EC 6.3.4.21): XM38_RS17400 (WP_088431755.1, 454 aa)
  5-phospho-alpha-D-ribose 1-diphosphate + nicotinate + ATP + H2O = nicotinate beta-D-ribonucleotide + ADP + phosphate + diphosphate
- NadD, Nicotinate mononucleotide adenylyltransferase (COG1057; EC 2.7.7.18): XM38_RS17395 (WP_080813955.1, 200 aa)
  nicotinate beta-D-ribonucleotide + ATP + H(+) = deamido-NAD(+) + diphosphate
- NadE, NAD+ synthase (COG0171; EC 6.3.1.5): XM38_RS17380 (WP_088430534.1, 604 aa)
  deamido-NAD(+) + NH4(+) + ATP = AMP + diphosphate + NAD(+) + H(+)
- PncC, Nicotinamide mononucleotide deamidase (COG1546; EC 3.5.1.42): XM38_RS18580 (WP_088430665.1, 422 aa)
  beta-nicotinamide D-ribonucleotide + H2O = nicotinate beta-D-ribonucleotide + NH4(+)
Not found in this genome: NadR (COG1056), NadR3 (COG3172)
